Pathway: Valine, leucine and isoleucine degradation - Kluyvera genomosp. 3
KEGG pathway kgn00280
Organism: Kluyvera genomosp. 3 (Prokaryotes > Bacteria > Enterobacteria > Kluyvera)
Projected from a reference pathway through KEGG orthologs, so not all of it need apply to this organism.
Only part of this genome's gene assignments is listed here.
Class: Metabolism > Amino acid metabolism

## Reactions
* L-Leucine <=> 4-Methyl-2-oxopentanoate. L-Leucine + 2-Oxoglutarate <=> 4-Methyl-2-oxopentanoate + L-Glutamate (R01090, EC 2.6.1.42). Catalysed by branched-chain amino acid aminotransferase: GY169_22760.
* Enzyme N6-(dihydrolipoyl)lysine => Enzyme N6-(lipoyl)lysine. Enzyme N6-(dihydrolipoyl)lysine + NAD+ <=> Enzyme N6-(lipoyl)lysine + NADH + H+ (R07618, EC 1.8.1.4). Catalysed by dihydrolipoyl dehydrogenase: lpdA (GY169_19425).
* 2-Methylbut-2-enoyl-CoA => (2S,3S)-3-Hydroxy-2-methylbutanoyl-CoA. (2S,3S)-3-Hydroxy-2-methylbutanoyl-CoA <=> 2-Methylbut-2-enoyl-CoA + H2O (R04204, EC 4.2.1.17). Catalysed by enoyl-CoA hydratase: GY169_11950; 3-hydroxyacyl-CoA dehydrogenase / enoyl-CoA hydratase / 3-hydroxybutyryl-CoA epimerase: fadJ (GY169_06910); 3-hydroxyacyl-CoA dehydrogenase / enoyl-CoA hydratase / 3-hydroxybutyryl-CoA epimerase / enoyl-CoA isomerase: fadB (GY169_22345).
* (2S,3S)-3-Hydroxy-2-methylbutanoyl-CoA <=> 2-Methylacetoacetyl-CoA. (2S,3S)-3-Hydroxy-2-methylbutanoyl-CoA + NAD+ <=> 2-Methylacetoacetyl-CoA + NADH + H+ (R04203, EC 1.1.1.35). Catalysed by 3-hydroxyacyl-CoA dehydrogenase / enoyl-CoA hydratase / 3-hydroxybutyryl-CoA epimerase: fadJ; 3-hydroxyacyl-CoA dehydrogenase / enoyl-CoA hydratase / 3-hydroxybutyryl-CoA epimerase / enoyl-CoA isomerase: fadB.
* 2-Methylacetoacetyl-CoA => Propanoyl-CoA + Acetyl-CoA. Propanoyl-CoA + Acetyl-CoA <=> CoA + 2-Methylacetoacetyl-CoA (R00927, EC 2.3.1.16). Catalysed by acetyl-CoA acyltransferase: fadI (GY169_06905), fadA (GY169_22350).
* Acetyl-CoA <=> Acetoacetyl-CoA. 2 Acetyl-CoA <=> CoA + Acetoacetyl-CoA (R00238, EC 2.3.1.16, 2.3.1.9). Catalysed by acetyl-CoA C-acetyltransferase: GY169_04555; acetyl-CoA acyltransferase: fadI, fadA.
* 2-Methylprop-2-enoyl-CoA => (S)-3-Hydroxyisobutyryl-CoA. 2-Methylprop-2-enoyl-CoA + H2O <=> (S)-3-Hydroxyisobutyryl-CoA (R04224, EC 4.2.1.17). Catalysed by enoyl-CoA hydratase: GY169_11950; 3-hydroxyacyl-CoA dehydrogenase / enoyl-CoA hydratase / 3-hydroxybutyryl-CoA epimerase: fadJ; 3-hydroxyacyl-CoA dehydrogenase / enoyl-CoA hydratase / 3-hydroxybutyryl-CoA epimerase / enoyl-CoA isomerase: fadB.
* (S)-3-Hydroxyisobutyrate <=> (S)-Methylmalonate semialdehyde. (S)-3-Hydroxyisobutyrate + NAD+ <=> (S)-Methylmalonate semialdehyde + NADH + H+ (R05066, EC 1.1.1.31). Catalysed by 3-hydroxyisobutyrate dehydrogenase: GY169_12740.
* 3-Methylcrotonyl-CoA <=> 3-Hydroxyisovaleryl-CoA. 3-Hydroxyisovaleryl-CoA <=> 3-Methylcrotonyl-CoA + H2O (R04137, EC 4.2.1.17). Catalysed by enoyl-CoA hydratase: GY169_11950; 3-hydroxyacyl-CoA dehydrogenase / enoyl-CoA hydratase / 3-hydroxybutyryl-CoA epimerase: fadJ; 3-hydroxyacyl-CoA dehydrogenase / enoyl-CoA hydratase / 3-hydroxybutyryl-CoA epimerase / enoyl-CoA isomerase: fadB.
* L-Valine <=> 3-Methyl-2-oxobutanoic acid. L-Valine + 2-Oxoglutarate <=> 3-Methyl-2-oxobutanoic acid + L-Glutamate (R01214, EC 2.6.1.42). Catalysed by branched-chain amino acid aminotransferase: GY169_22760.
* L-Isoleucine <=> (S)-3-Methyl-2-oxopentanoic acid. L-Isoleucine + 2-Oxoglutarate <=> (S)-3-Methyl-2-oxopentanoic acid + L-Glutamate (R02199, EC 2.6.1.42). Catalysed by branched-chain amino acid aminotransferase: GY169_22760.
